Organism: Persicitalea jodogahamensis. Proteins placed by automatic annotation (unreviewed entries).

Member: tRNA (guanine(46)-N(7))-methyltransferase (EC 2.1.1.33). Genes: trmB (GCM10007390_41660, A0A8J3DC61)
  guanosine(46) in tRNA + S-adenosyl-L-methionine = N(7)-methylguanosine(46) in tRNA + S-adenosyl-L-homocysteine [RHEA:42708]

Pathway: N(7)-methylguanine-tRNA biosynthesis (trna modification) in Persicitalea jodogahamensis.
